# Fatty acid degradation - Dechloromonas aquae
KEGG pathway daj00071
Organism: Dechloromonas aquae (Prokaryotes > Bacteria > Betaproteobacteria > Dechloromonas)
The steps and any description are KEGG's general ones. This genome's genes are matched to them by orthology.
Only part of this genome's gene assignments is listed here.
Class: Metabolism > Lipid metabolism

beta-Oxidation (module M00087, complete in this genome):
1) Palmitoyl-CoA => trans-Hexadec-2-enoyl-CoA. Reaction R01279.
2) trans-Hexadec-2-enoyl-CoA <=> (S)-3-Hydroxyhexadecanoyl-CoA. (S)-3-Hydroxyhexadecanoyl-CoA <=> trans-Hexadec-2-enoyl-CoA + H2O (R04738, EC 4.2.1.17). Catalysed by 3-hydroxyacyl-CoA dehydrogenase / enoyl-CoA hydratase / 3-hydroxybutyryl-CoA epimerase: VX159_05765.
3) (S)-3-Hydroxyhexadecanoyl-CoA <=> 3-Oxopalmitoyl-CoA. (S)-3-Hydroxyhexadecanoyl-CoA + NAD+ <=> 3-Oxopalmitoyl-CoA + NADH + H+ (R04737, EC 1.1.1.35). Catalysed by 3-hydroxyacyl-CoA dehydrogenase / enoyl-CoA hydratase / 3-hydroxybutyryl-CoA epimerase: VX159_05765.
4) 3-Oxopalmitoyl-CoA <=> Tetradecanoyl-CoA + Acetyl-CoA. Reaction R03991.
5) Tetradecanoyl-CoA => trans-Tetradec-2-enoyl-CoA. Reaction R03990.
6) trans-Tetradec-2-enoyl-CoA <=> (S)-3-Hydroxytetradecanoyl-CoA. (S)-3-Hydroxytetradecanoyl-CoA <=> trans-Tetradec-2-enoyl-CoA + H2O (R04740, EC 4.2.1.17). Catalysed by 3-hydroxyacyl-CoA dehydrogenase / enoyl-CoA hydratase / 3-hydroxybutyryl-CoA epimerase: VX159_05765.
7) (S)-3-Hydroxytetradecanoyl-CoA <=> 3-Oxotetradecanoyl-CoA. (S)-3-Hydroxytetradecanoyl-CoA + NAD+ <=> 3-Oxotetradecanoyl-CoA + NADH (R04739, EC 1.1.1.35). Catalysed by 3-hydroxyacyl-CoA dehydrogenase / enoyl-CoA hydratase / 3-hydroxybutyryl-CoA epimerase: VX159_05765.
8) 3-Oxotetradecanoyl-CoA <=> Lauroyl-CoA + Acetyl-CoA. Reaction R03858.
9) Lauroyl-CoA => 2-trans-Dodecenoyl-CoA. Reaction R03857.
10) 2-trans-Dodecenoyl-CoA <=> (S)-3-Hydroxydodecanoyl-CoA. (S)-3-Hydroxydodecanoyl-CoA <=> 2-trans-Dodecenoyl-CoA + H2O (R04170, EC 4.2.1.17). Catalysed by 3-hydroxyacyl-CoA dehydrogenase / enoyl-CoA hydratase / 3-hydroxybutyryl-CoA epimerase: VX159_05765.
11) (S)-3-Hydroxydodecanoyl-CoA <=> 3-Oxododecanoyl-CoA. (S)-3-Hydroxydodecanoyl-CoA + NAD+ <=> 3-Oxododecanoyl-CoA + NADH + H+ (R04741, EC 1.1.1.35). Catalysed by 3-hydroxyacyl-CoA dehydrogenase / enoyl-CoA hydratase / 3-hydroxybutyryl-CoA epimerase: VX159_05765.
12) 3-Oxododecanoyl-CoA <=> Decanoyl-CoA + Acetyl-CoA. Reaction R04742.
13) Decanoyl-CoA => trans-Dec-2-enoyl-CoA. Reaction R04754.
14) trans-Dec-2-enoyl-CoA <=> (S)-Hydroxydecanoyl-CoA. (S)-Hydroxydecanoyl-CoA <=> trans-Dec-2-enoyl-CoA + H2O (R04744, EC 4.2.1.17). Catalysed by 3-hydroxyacyl-CoA dehydrogenase / enoyl-CoA hydratase / 3-hydroxybutyryl-CoA epimerase: VX159_05765.
15) (S)-Hydroxydecanoyl-CoA <=> 3-Oxodecanoyl-CoA. Reaction R04743.
16) 3-Oxodecanoyl-CoA <=> Octanoyl-CoA + Acetyl-CoA. Reaction R03778.
17) Octanoyl-CoA => trans-Oct-2-enoyl-CoA. Reaction R03777.
18) trans-Oct-2-enoyl-CoA <=> (S)-3-Hydroxyoctanoyl-CoA. (S)-3-Hydroxyoctanoyl-CoA <=> trans-Oct-2-enoyl-CoA + H2O (R04746, EC 4.2.1.17). Catalysed by 3-hydroxyacyl-CoA dehydrogenase / enoyl-CoA hydratase / 3-hydroxybutyryl-CoA epimerase: VX159_05765.
19) (S)-3-Hydroxyoctanoyl-CoA <=> 3-Oxooctanoyl-CoA. (S)-3-Hydroxyoctanoyl-CoA + NAD+ <=> 3-Oxooctanoyl-CoA + NADH + H+ (R04745, EC 1.1.1.35). Catalysed by 3-hydroxyacyl-CoA dehydrogenase / enoyl-CoA hydratase / 3-hydroxybutyryl-CoA epimerase: VX159_05765.
20) 3-Oxooctanoyl-CoA <=> Hexanoyl-CoA + Acetyl-CoA. Reaction R04747.
21) Hexanoyl-CoA => trans-Hex-2-enoyl-CoA. Hexanoyl-CoA + FAD <=> trans-Hex-2-enoyl-CoA + FADH2 (R04751, EC 1.3.8.1). Catalysed by butyryl-CoA dehydrogenase: VX159_15710.
22) trans-Hex-2-enoyl-CoA <=> (S)-Hydroxyhexanoyl-CoA. (S)-Hydroxyhexanoyl-CoA <=> trans-Hex-2-enoyl-CoA + H2O (R04749, EC 4.2.1.17). Catalysed by 3-hydroxyacyl-CoA dehydrogenase / enoyl-CoA hydratase / 3-hydroxybutyryl-CoA epimerase: VX159_05765.
23) (S)-Hydroxyhexanoyl-CoA <=> 3-Oxohexanoyl-CoA. (S)-Hydroxyhexanoyl-CoA + NAD+ <=> 3-Oxohexanoyl-CoA + NADH + H+ (R04748, EC 1.1.1.35). Catalysed by 3-hydroxyacyl-CoA dehydrogenase / enoyl-CoA hydratase / 3-hydroxybutyryl-CoA epimerase: VX159_05765.
24) 3-Oxohexanoyl-CoA <=> Butanoyl-CoA + Acetyl-CoA. Reaction R01177.
25) Butanoyl-CoA => Crotonoyl-CoA. Butanoyl-CoA + FAD <=> FADH2 + Crotonoyl-CoA (R01175, EC 1.3.8.1). Catalysed by butyryl-CoA dehydrogenase: VX159_15710.
26) Crotonoyl-CoA <=> (S)-3-Hydroxybutanoyl-CoA. (S)-3-Hydroxybutanoyl-CoA <=> Crotonoyl-CoA + H2O (R03026, EC 4.2.1.17). Catalysed by 3-hydroxyacyl-CoA dehydrogenase / enoyl-CoA hydratase / 3-hydroxybutyryl-CoA epimerase: VX159_05765.
27) (S)-3-Hydroxybutanoyl-CoA <=> Acetoacetyl-CoA. (S)-3-Hydroxybutanoyl-CoA + NAD+ <=> Acetoacetyl-CoA + NADH + H+ (R01975, EC 1.1.1.35). Catalysed by 3-hydroxyacyl-CoA dehydrogenase / enoyl-CoA hydratase / 3-hydroxybutyryl-CoA epimerase: VX159_05765.
28) Acetoacetyl-CoA <=> Acetyl-CoA. Reaction R00238.

Further reactions:
* (S)-3-Hydroxybutanoyl-CoA <=> (R)-3-Hydroxybutanoyl-CoA (R03276, EC 5.1.2.3). Catalysed by 3-hydroxyacyl-CoA dehydrogenase / enoyl-CoA hydratase / 3-hydroxybutyryl-CoA epimerase: VX159_05765.
* Acyl-carrier protein + Long-chain fatty acid <=> Long-chain acyl-[acyl-carrier protein]. ATP + Long-chain fatty acid + Acyl-carrier protein <=> AMP + Diphosphate + Long-chain acyl-[acyl-carrier protein] (R01406, EC 6.2.1.20). Catalysed by acyl-[acyl-carrier-protein]-phospholipid O-acyltransferase / long-chain-fatty-acid--[acyl-carrier-protein] ligase: aas (VX159_10305).
* Primary alcohol <=> Aldehyde. Primary alcohol + NAD+ <=> Aldehyde + NADH + H+ (R00623, EC 1.1.1.1). Catalysed by alcohol dehydrogenase, propanol-preferring: adhP (VX159_12595).

Modules complete in this genome:
* beta-Oxidation (M00087)
